Molybdopterin biosynthesis in Neorhizobium galegae bv. orientalis HAMBI 540

Genome GCF_000731315.1 (Alphaproteobacteria); 12 of 12 orthologous groups present.

- ModA, ABC-type molybdate transport system, periplasmic component (COG0725): RG540_RS22715 (WP_041363783.1, 264 aa)
- ModB, ABC-type molybdate transport system, permease component (COG4149): RG540_RS22700 (WP_041363778.1, 233 aa)
- ModC, ABC-type molybdate transport system, ATPase component (COG4148): RG540_RS22695 (WP_041363776.1, 353 aa)
- MoaA, GTP 3',8-cyclase MoaA (COG2896; EC 4.1.99.22): RG540_RS08285 (WP_038586570.1, 349 aa)
  GTP + AH2 + S-adenosyl-L-methionine = (8S)-3',8-cyclo-7,8-dihydroguanosine 5'-triphosphate + 5'-deoxyadenosine + L-methionine + A + H(+)
- MoaC, Molybdenum cofactor biosynthesis enzyme MoaC (COG0315; EC 4.6.1.17): RG540_RS09100 (WP_046601819.1, 145 aa)
  (8S)-3',8-cyclo-7,8-dihydroguanosine 5'-triphosphate = cyclic pyranopterin phosphate + diphosphate
- MoaE, Molybdopterin synthase catalytic subunit MoaE (COG0314; EC 2.8.1.12): RG540_RS05315 (WP_038585427.1, 152 aa)
  2 [molybdopterin-synthase sulfur-carrier protein]-C-terminal-Gly-aminoethanethioate + cyclic pyranopterin phosphate + H2O = molybdopterin + 2 [molybdopterin-synthase sulfur-carrier protein]-C-terminal Gly-Gly + 2 H(+)
- MoaD, Molybdopterin synthase sulfur carrier subunit MoaD (COG1977; EC 2.8.1.12): RG540_RS05320 (WP_038585430.1, 85 aa)
  2 [molybdopterin-synthase sulfur-carrier protein]-C-terminal-Gly-aminoethanethioate + cyclic pyranopterin phosphate + H2O = molybdopterin + 2 [molybdopterin-synthase sulfur-carrier protein]-C-terminal Gly-Gly + 2 H(+)
- MobA, Molybdopterin-guanine dinucleotide biosynthesis protein A (COG0746; EC 2.7.7.77): RG540_RS08265 (WP_038586562.1, 212 aa)
  Mo-molybdopterin + GTP + H(+) = Mo-molybdopterin guanine dinucleotide + diphosphate
- MobB, Molybdopterin-guanine dinucleotide biosynthesis adapter protein (COG1763): RG540_RS08260 (WP_038586559.1, 171 aa)
- ThiF, Molybdopterin biosynthesis adenylyltransferase (COG0476; EC 2.7.7.80): RG540_RS21255 (WP_038592137.1, 261 aa), RG540_RS25430 (WP_051909777.1, 238 aa)
  [molybdopterin-synthase sulfur-carrier protein]-C-terminal Gly-Gly + ATP + H(+) = [molybdopterin-synthase sulfur-carrier protein]-C-terminal Gly-Gly-AMP + diphosphate
- MoeA, Molybdopterin Mo-transferase (COG0303; EC 2.10.1.1): RG540_RS08660 (WP_038586741.1, 544 aa), RG540_RS09105 (WP_038586927.1, 404 aa)
  adenylyl-molybdopterin + molybdate = Mo-molybdopterin + AMP + H(+)
- MoaB, Molybdopterin adenylyltransferase MoaB/MogA (COG0521; EC 2.7.7.75): RG540_RS02295 (WP_038584145.1, 182 aa)
  molybdopterin + ATP + H(+) = adenylyl-molybdopterin + diphosphate
